Organism: Sphingobium fluviale. Proteins placed by automatic annotation (unreviewed entries).

Member: glutathione gamma-glutamate hydrolase (EC 3.4.19.13); gamma-glutamyltransferase (EC 2.3.2.2). Genes: ggt (EQG66_06660, A0A4Q1KHF8)
  an S-substituted glutathione + H2O = an S-substituted L-cysteinylglycine + L-glutamate [RHEA:59468]
  an N-terminal (5-L-glutamyl)-[peptide] + an alpha-amino acid = 5-L-glutamyl amino acid + an N-terminal L-alpha-aminoacyl-[peptide] [RHEA:23904]
  glutathione + H2O = L-cysteinylglycine + L-glutamate [RHEA:28807]

Pathway: glutathione metabolism (sulfur metabolism) in Sphingobium fluviale.
